L-isoleucine biosynthesis in Thermodesulfovibrio yellowstonii DSM 11347

Class: Amino-acid biosynthesis. Proteins placed by automatic annotation (unreviewed entries).

Sub-pathway: 2-oxobutanoate from pyruvate
Step 1 of 3: (R)-citramalate synthase (EC 2.3.3.21). Genes: THEYE_A0785 (B5YK61)
  pyruvate + acetyl-CoA + H2O = (3R)-citramalate + CoA + H(+) [RHEA:19045]

Sub-pathway: L-isoleucine from 2-oxobutanoate
Step 1 of 4: acetolactate synthase (EC 2.2.1.6). Genes: ilvB (THEYE_A1275, B5YFP1), ilvN (THEYE_A1276, B5YFP2)
  2 pyruvate + H(+) = (2S)-2-acetolactate + CO2 [RHEA:25249]
Step 4 of 4: branched-chain-amino-acid transaminase (EC 2.6.1.42). Genes: ilvE (THEYE_A1153, B5YL62)
  L-leucine + 2-oxoglutarate = 4-methyl-2-oxopentanoate + L-glutamate [RHEA:18321]
  L-valine + 2-oxoglutarate = 3-methyl-2-oxobutanoate + L-glutamate [RHEA:24813]
  L-isoleucine + 2-oxoglutarate = (S)-3-methyl-2-oxopentanoate + L-glutamate [RHEA:24801]
